Toluene degradation (SMP0646341)

Organism: Salmonella paratyphi B (strain ATCC BAA-1250 / SPB7)
Category: Metabolite Pathway / Metabolic
Propagated by homology from SMP0246278

Compounds and other labels in the diagram
(Hydroxymethylphenyl)succinyl-CoA; Benzoyl-CoA; Benzoylsuccinyl-CoA; Coenzyme A; E-Phenylitaconyl-CoA; electron-transfer flavoprotein; Fumaric acid; Hydrogen Ion; L-Carnitine; NAD; NADH; Protein; Reduced electron-transfer flavoprotein; Succinate; Succinyl-CoA; Toluene; Water

Description
Toluene degradation allows bacteria to use toluene, a common environmental pollutant, as both a carbon and energy source. Toluene enters the bacterial cell by passive diffusion due to its hydrophobic nature. Once within the cell, toluene undergoes a variety of enzymatic reactions. The first step is for the Gamma-Subunit of benzylsuccinate synthase to convert it into benzylsuccinate. This intermediate is then converted to Benzylsuccinyl-CoA by subunit of Benzylsuccinate CoA-transferases. Subsequently, Benzylsuccinyl-CoA undergoes a series of enzymatic reactions to form Benzoylsuccinyl-CoA, and finally benzoyl-CoA, which enters the benzoate degradation pathway, providing the bacteria with energy and carbon for growth and survival.